# Phenazine biosynthesis - Blastococcus saxobsidens
KEGG pathway bsd00405
Organism: Blastococcus saxobsidens (Prokaryotes > Bacteria > Actinomycetota > Blastococcus)
Genes are placed on KEGG's reference pathway by orthology. The organism may not use every step.
Class: Metabolism > Biosynthesis of other secondary metabolites

Reactions
(5S,6S)-6-Amino-5-hydroxycyclohexa-1,3-diene-1-carboxylate <=> (1R,6S)-6-Amino-5-oxocyclohex-2-ene-1-carboxylate (R09707, EC 5.3.3.17). Catalysed by trans-2,3-dihydro-3-hydroxyanthranilate isomerase: BLASA_0981.
Chorismate => Anthranilate. Chorismate + L-Glutamine <=> Anthranilate + Pyruvate + L-Glutamate (R00986, EC 4.1.3.27). Catalysed by anthranilate synthase component I: trpE (BLASA_2275).
